# Sstr4
Organism: Rattus norvegicus
Protein name: Somatostatin receptor type 4

Ligands in cell-cell communication lists:
Cort (Cortistatin): listed by ConnectomeDB2025; inferred from the human pair; PMID 9125122, 9650799
Sst (Somatostatin): listed by ConnectomeDB2025; inferred from the human pair; PMID 15333679, 35739238